Maackiain biosynthesis

Organism: Humulus lupulus var. lupulus
Source: Plant Reactome R-HLP-1119395

Inferred computationally, by protein orthology, from the curated rice pathway; names of forms and residue numbers follow that pathway's proteins.

Parent pathway: Secondary metabolism

Steps:

Step 1. 2'-hydroxypseudobaptigenin+NADPH->(-)-sophorol+NADP+
2'-hydroxypseudobaptigenin + NADPH => (-)-sophorol + NADP+
Takes place in: cytosol
Enzyme or catalyst: Homologues of isoflavone reductase homolog IRL (LOC_OS01G01650.1), 2'-hydroxyisoflavone reductase activity (EC 1.3.1.45)
Where:
  Homologues of isoflavone reductase homolog IRL (LOC_OS01G01650.1) = any of HUMLU_pri_008309F.g2.t2, HUMLU_pri_004847F.g10.t1

Participating genes (2): HUMLU_pri_004847F.g10.t1, HUMLU_pri_008309F.g2.t2